Trehalose biosynthesis in Brevundimonas abyssalis TAR-001

Class: Glycan biosynthesis. Proteins placed by automatic annotation (unreviewed entries).

Member: trehalose-phosphatase (EC 3.1.3.12). Genes: MBEBAB_1889 (A0A8E0NC40)
  alpha,alpha-trehalose 6-phosphate + H2O = alpha,alpha-trehalose + phosphate [RHEA:23420]
